# Nucleotide metabolism > pyrimidines > salvage pathway

Organism: Miscanthus sinensis
Source: MapMan bin assignment (PLAZA 5.0)

Nucleotide metabolism > pyrimidines > salvage pathway > uridine/cytidine kinase (UCK) (7):
Misin03G216600, Misin07G000100, Misin04G239700, Misin07G000900, Misin13G161700, Misin15G206600, Misin07G260100

Nucleotide metabolism > pyrimidines > salvage pathway > uracil phosphoribosyltransferase (UPP) (6):
Misin07G153700, Misin11G133700, Misin12G140700, Misin16G155700, Misin17G166400, MisinT408100

Identifier: 6.2.2
Parent bin: Nucleotide metabolism > pyrimidines
Child terms with annotated genes: Nucleotide metabolism > pyrimidines > salvage pathway > uridine/cytidine kinase (UCK) (7); Nucleotide metabolism > pyrimidines > salvage pathway > uracil phosphoribosyltransferase (UPP) (6)
